L-arabinan degradation in Plenodomus lingam JN3

Class: Glycan metabolism. Proteins placed by automatic annotation (unreviewed entries).

Other members. Genes: LEMA_P090660.1 (E5A1U0), LEMA_P083470.1 (E5A663), LEMA_P003880.1 (E5AEG2)
